# Protein biosynthesis > translation elongation > eEF2 mRNA-translocation factor activity > regulatory eEF2 diphthamide-modification > diphthamide biosynthesis co-chaperone (DPH4)

Organism: Micromonas commoda
Source: MapMan bin assignment (PLAZA 5.0)

Genes assigned to this bin (1):
- MCO13G142

Identifier: 17.5.2.2.4
Parent bin: Protein biosynthesis > translation elongation > eEF2 mRNA-translocation factor activity > regulatory eEF2 diphthamide-modification
